Hydrogen sulfide biosynthesis in Mesorhizobium hawassense

Class: Sulfur metabolism. Proteins placed by automatic annotation (unreviewed entries).

Sub-pathway: sulfite from sulfate
Step 1 of 3: sulfate adenylyltransferase (EC 2.7.7.4). Genes: cysD (DPM33_03315, A0A330HZF6)
  sulfate + ATP + H(+) = adenosine 5'-phosphosulfate + diphosphate [RHEA:18133]
Step 1 of 3: sulfate adenylyltransferase (EC 2.7.7.4); adenylyl-sulfate kinase (EC 2.7.1.25). Genes: cysC (DPM33_03320, A0A330HW87)
  sulfate + ATP + H(+) = adenosine 5'-phosphosulfate + diphosphate [RHEA:18133]
  adenosine 5'-phosphosulfate + ATP = 3'-phosphoadenylyl sulfate + ADP + H(+) [RHEA:24152]
